Photosynthesis > calvin cycle > transketolase
Tripterygium wilfordii, MapMan bin assignment (PLAZA 5.0)

Identifier: 1.2.7
Parent bin: Photosynthesis > calvin cycle

Genes assigned to this bin (2):
- TWI59G0361
- TWI14G0433
